Organism: Chenopodium quinoa
Source: MapMan bin assignment (MapMan store resource 546)

Genes assigned to this bin (2):
- aur62005394-ra
- aur62014056-ra

MapMan bin: Cell division > meiotic recombination > meiotic double strand break initiation > meiotic topoisomerase-VI complex > component b/MTOP6b
Identifier: 13.3.2.1.2
Parent bin: Cell division > meiotic recombination > meiotic double strand break initiation > meiotic topoisomerase-VI complex
